A KEGG organism pathway
Organism: Sphingopyxis alaskensis (Prokaryotes > Bacteria > Alphaproteobacteria > Sphingopyxis)
The steps and any description are KEGG's general ones. This genome's genes are matched to them by orthology.

[Reaction sequence 1]
(1) Pyruvate + Thiamin diphosphate => 2-(alpha-Hydroxyethyl)thiamine diphosphate. Pyruvate + Thiamin diphosphate <=> 2-(alpha-Hydroxyethyl)thiamine diphosphate + CO2 (R00014, EC 1.2.4.1). Catalysed by pyruvate dehydrogenase E1 component subunit alpha: Sala_0525; pyruvate dehydrogenase E1 component subunit beta: Sala_0526.
(2) 2-(alpha-Hydroxyethyl)thiamine diphosphate + Enzyme N6-(lipoyl)lysine <=> [Dihydrolipoyllysine-residue acetyltransferase] S-acetyldihydrolipoyllysine + Thiamin diphosphate (R03270, EC 1.2.4.1). Catalysed by pyruvate dehydrogenase E1 component subunit alpha: Sala_0525; pyruvate dehydrogenase E1 component subunit beta: Sala_0526.
(3) [Dihydrolipoyllysine-residue acetyltransferase] S-acetyldihydrolipoyllysine => Acetyl-CoA + Enzyme N6-(dihydrolipoyl)lysine. Acetyl-CoA + Enzyme N6-(dihydrolipoyl)lysine <=> CoA + [Dihydrolipoyllysine-residue acetyltransferase] S-acetyldihydrolipoyllysine (R02569, EC 2.3.1.12). Catalysed by pyruvate dehydrogenase E2 component (dihydrolipoyllysine-residue acetyltransferase): Sala_1235.
Alternative to steps 1-3: Pyruvate => Acetyl-CoA. Pyruvate + CoA + NAD+ <=> Acetyl-CoA + CO2 + NADH + H+ (R00209, EC 1.2.1.104). Catalysed by pyruvate dehydrogenase E1 component subunit alpha: Sala_0525; pyruvate dehydrogenase E1 component subunit beta: Sala_0526; dihydrolipoyl dehydrogenase: Sala_1237, Sala_2225, Sala_0121; pyruvate dehydrogenase E2 component (dihydrolipoyllysine-residue acetyltransferase): Sala_1235.
(4) Enzyme N6-(dihydrolipoyl)lysine <=> Enzyme N6-(lipoyl)lysine. Enzyme N6-(dihydrolipoyl)lysine + NAD+ <=> Enzyme N6-(lipoyl)lysine + NADH + H+ (R07618, EC 1.8.1.4). Catalysed by dihydrolipoyl dehydrogenase: Sala_1237, Sala_2225, Sala_0121.

[Reaction sequence 2]
(1) Octanoyl-[acp] => [Lipoyl-carrier protein E2]-N6-octanoyl-L-lysine. Octanoyl-[acp] + Lipoyl-carrier protein E2 <=> [Lipoyl-carrier protein E2]-N6-octanoyl-L-lysine + Acyl-carrier protein (R12427, EC 2.3.1.181). Catalysed by lipoyl(octanoyl) transferase: Sala_1350.
(2) [Lipoyl-carrier protein E2]-N6-octanoyl-L-lysine => Enzyme N6-(dihydrolipoyl)lysine. [Lipoyl-carrier protein E2]-N6-octanoyl-L-lysine + [Fe-S] cluster scaffold protein carrying a [4Fe-4S]2+ cluster + 2 S-Adenosyl-L-methionine + 2 Reduced [2Fe-2S] ferredoxin + 8 H+ <=> Enzyme N6-(dihydrolipoyl)lysine + [Fe-S] cluster scaffold protein + 2 Hydrogen sulfide + 4 Fe2+ + 2 L-Methionine + 2 5'-Deoxyadenosine + 2 Oxidized [2Fe-2S] ferredoxin (R12423, EC 2.8.1.8). Catalysed by lipoyl synthase: Sala_1281.
(3) From the substrate of step 1: Octanoyl-[acp] => [Glycine cleavage system H]-N6-octanoyl-L-lysine. Octanoyl-[acp] + Glycine cleavage system H <=> [Glycine cleavage system H]-N6-octanoyl-L-lysine + Acyl-carrier protein (R12428, EC 2.3.1.181). Catalysed by lipoyl(octanoyl) transferase: Sala_1350.
(4) [Glycine cleavage system H]-N6-octanoyl-L-lysine => Dihydrolipoylprotein. [Glycine cleavage system H]-N6-octanoyl-L-lysine + [Fe-S] cluster scaffold protein carrying a [4Fe-4S]2+ cluster + 2 S-Adenosyl-L-methionine + 2 Reduced [2Fe-2S] ferredoxin + 8 H+ <=> Dihydrolipoylprotein + [Fe-S] cluster scaffold protein + 2 Hydrogen sulfide + 4 Fe2+ + 2 L-Methionine + 2 5'-Deoxyadenosine + 2 Oxidized [2Fe-2S] ferredoxin (R12424, EC 2.8.1.8). Catalysed by lipoyl synthase: Sala_1281.

[Reaction sequence 3]
(1) Glycine + Lipoylprotein <=> [Protein]-S8-aminomethyldihydrolipoyllysine + CO2 (R03425, EC 1.4.4.2). Catalysed by glycine cleavage system P protein (glycine dehydrogenase) subunit 1: Sala_1868; glycine cleavage system P protein (glycine dehydrogenase) subunit 2: Sala_1867.
(2) [Protein]-S8-aminomethyldihydrolipoyllysine + Tetrahydrofolate <=> Dihydrolipoylprotein + 5,10-Methylenetetrahydrofolate + Ammonia (R04125, EC 2.1.2.10). Catalysed by glycine cleavage system T protein (aminomethyltransferase): Sala_1871.
(3) Dihydrolipoylprotein <=> Lipoylprotein. Dihydrolipoylprotein + NAD+ <=> Lipoylprotein + NADH + H+ (R03815, EC 1.8.1.4). Catalysed by dihydrolipoyl dehydrogenase: Sala_1237, Sala_2225, Sala_0121.
(4) From the substrate of step 2: Glycine + Tetrahydrofolate => Ammonia + 5,10-Methylenetetrahydrofolate. Glycine + Tetrahydrofolate + NAD+ <=> 5,10-Methylenetetrahydrofolate + Ammonia + CO2 + NADH + H+ (R01221, EC 1.4.1.27). Catalysed by glycine cleavage system P protein (glycine dehydrogenase) subunit 1: Sala_1868; glycine cleavage system P protein (glycine dehydrogenase) subunit 2: Sala_1867; dihydrolipoyl dehydrogenase: Sala_1237, Sala_2225, Sala_0121; glycine cleavage system T protein (aminomethyltransferase): Sala_1871; glycine cleavage system H protein: Sala_1870.

[Further reactions]
Links Enzyme N6-(dihydrolipoyl)lysine + 2-Methylpropanoyl-CoA and [Dihydrolipoyllysine-residue (2-methylpropanoyl)transferase] S-(2-methylpropanoyl)dihydrolipoyllysine. 2-Methylpropanoyl-CoA + Enzyme N6-(dihydrolipoyl)lysine <=> CoA + [Dihydrolipoyllysine-residue (2-methylpropanoyl)transferase] S-(2-methylpropanoyl)dihydrolipoyllysine (R02662, EC 2.3.1.168). Catalysed by 2-oxoisovalerate dehydrogenase E2 component (dihydrolipoyl transacylase): Sala_1329.
Links Enzyme N6-(dihydrolipoyl)lysine + (S)-2-Methylbutanoyl-CoA and [Dihydrolipoyllysine-residue (2-methylpropanoyl)transferase] S-(2-methylbutanoyl)dihydrolipoyllysine. (S)-2-Methylbutanoyl-CoA + Enzyme N6-(dihydrolipoyl)lysine <=> CoA + [Dihydrolipoyllysine-residue (2-methylpropanoyl)transferase] S-(2-methylbutanoyl)dihydrolipoyllysine (R03174, EC 2.3.1.168). Catalysed by 2-oxoisovalerate dehydrogenase E2 component (dihydrolipoyl transacylase): Sala_1329.
Links Enzyme N6-(dihydrolipoyl)lysine + 3-Methylbutanoyl-CoA and [Dihydrolipoyllysine-residue (2-methylpropanoyl)transferase] S-(3-methylbutanoyl)dihydrolipoyllysine. 3-Methylbutanoyl-CoA + Enzyme N6-(dihydrolipoyl)lysine <=> CoA + [Dihydrolipoyllysine-residue (2-methylpropanoyl)transferase] S-(3-methylbutanoyl)dihydrolipoyllysine (R04097, EC 2.3.1.168). Catalysed by 2-oxoisovalerate dehydrogenase E2 component (dihydrolipoyl transacylase): Sala_1329.
2-Oxoglutarate + Thiamin diphosphate => 3-Carboxy-1-hydroxypropyl-ThPP. 2-Oxoglutarate + Thiamin diphosphate <=> 3-Carboxy-1-hydroxypropyl-ThPP + CO2 (R00621, EC 1.2.4.2). Catalysed by 2-oxoglutarate dehydrogenase E1 component: Sala_2228.
3-Carboxy-1-hydroxypropyl-ThPP + Enzyme N6-(lipoyl)lysine <=> [Dihydrolipoyllysine-residue succinyltransferase] S-succinyldihydrolipoyllysine + Thiamin diphosphate (R03316, EC 1.2.4.2). Catalysed by 2-oxoglutarate dehydrogenase E1 component: Sala_2228.
Links Thiamin diphosphate + 3-Methyl-2-oxobutanoic acid and 2-Methyl-1-hydroxypropyl-ThPP. 3-Methyl-2-oxobutanoic acid + Thiamin diphosphate <=> 2-Methyl-1-hydroxypropyl-ThPP + CO2 (R07599, EC 1.2.4.4). Catalysed by 2-oxoisovalerate dehydrogenase E1 component subunit alpha: Sala_1331; 2-oxoisovalerate dehydrogenase E1 component subunit beta: Sala_1330; 2-oxoisovalerate dehydrogenase E1 component: Sala_2962.
Links 2-Methyl-1-hydroxypropyl-ThPP + Enzyme N6-(lipoyl)lysine and Thiamin diphosphate + [Dihydrolipoyllysine-residue (2-methylpropanoyl)transferase] S-(2-methylpropanoyl)dihydrolipoyllysine. 2-Methyl-1-hydroxypropyl-ThPP + Enzyme N6-(lipoyl)lysine <=> [Dihydrolipoyllysine-residue (2-methylpropanoyl)transferase] S-(2-methylpropanoyl)dihydrolipoyllysine + Thiamin diphosphate (R07600, EC 1.2.4.4). Catalysed by 2-oxoisovalerate dehydrogenase E1 component subunit alpha: Sala_1331; 2-oxoisovalerate dehydrogenase E1 component subunit beta: Sala_1330; 2-oxoisovalerate dehydrogenase E1 component: Sala_2962.
Links Thiamin diphosphate + 4-Methyl-2-oxopentanoate and 3-Methyl-1-hydroxybutyl-ThPP. 4-Methyl-2-oxopentanoate + Thiamin diphosphate <=> 3-Methyl-1-hydroxybutyl-ThPP + CO2 (R07601, EC 1.2.4.4). Catalysed by 2-oxoisovalerate dehydrogenase E1 component subunit alpha: Sala_1331; 2-oxoisovalerate dehydrogenase E1 component subunit beta: Sala_1330; 2-oxoisovalerate dehydrogenase E1 component: Sala_2962.
Links 3-Methyl-1-hydroxybutyl-ThPP + Enzyme N6-(lipoyl)lysine and Thiamin diphosphate + [Dihydrolipoyllysine-residue (2-methylpropanoyl)transferase] S-(3-methylbutanoyl)dihydrolipoyllysine. 3-Methyl-1-hydroxybutyl-ThPP + Enzyme N6-(lipoyl)lysine <=> [Dihydrolipoyllysine-residue (2-methylpropanoyl)transferase] S-(3-methylbutanoyl)dihydrolipoyllysine + Thiamin diphosphate (R07602, EC 1.2.4.4). Catalysed by 2-oxoisovalerate dehydrogenase E1 component subunit alpha: Sala_1331; 2-oxoisovalerate dehydrogenase E1 component subunit beta: Sala_1330; 2-oxoisovalerate dehydrogenase E1 component: Sala_2962.
Links Thiamin diphosphate + (S)-3-Methyl-2-oxopentanoic acid and 2-Methyl-1-hydroxybutyl-ThPP. (S)-3-Methyl-2-oxopentanoic acid + Thiamin diphosphate <=> 2-Methyl-1-hydroxybutyl-ThPP + CO2 (R07603, EC 1.2.4.4). Catalysed by 2-oxoisovalerate dehydrogenase E1 component subunit alpha: Sala_1331; 2-oxoisovalerate dehydrogenase E1 component subunit beta: Sala_1330; 2-oxoisovalerate dehydrogenase E1 component: Sala_2962.
Links 2-Methyl-1-hydroxybutyl-ThPP + Enzyme N6-(lipoyl)lysine and Thiamin diphosphate + [Dihydrolipoyllysine-residue (2-methylpropanoyl)transferase] S-(2-methylbutanoyl)dihydrolipoyllysine. 2-Methyl-1-hydroxybutyl-ThPP + Enzyme N6-(lipoyl)lysine <=> [Dihydrolipoyllysine-residue (2-methylpropanoyl)transferase] S-(2-methylbutanoyl)dihydrolipoyllysine + Thiamin diphosphate (R07604, EC 1.2.4.4). Catalysed by 2-oxoisovalerate dehydrogenase E1 component subunit alpha: Sala_1331; 2-oxoisovalerate dehydrogenase E1 component subunit beta: Sala_1330; 2-oxoisovalerate dehydrogenase E1 component: Sala_2962.
[Dihydrolipoyllysine-residue succinyltransferase] S-glutaryldihydrolipoyllysine => Enzyme N6-(dihydrolipoyl)lysine + Glutaryl-CoA. Glutaryl-CoA + Enzyme N6-(dihydrolipoyl)lysine <=> CoA + [Dihydrolipoyllysine-residue succinyltransferase] S-glutaryldihydrolipoyllysine (R02571, EC 2.3.1.61). Catalysed by 2-oxoglutarate dehydrogenase E2 component (dihydrolipoamide succinyltransferase): Sala_2227.
[Dihydrolipoyllysine-residue succinyltransferase] S-succinyldihydrolipoyllysine => Succinyl-CoA + Enzyme N6-(dihydrolipoyl)lysine. Succinyl-CoA + Enzyme N6-(dihydrolipoyl)lysine <=> CoA + [Dihydrolipoyllysine-residue succinyltransferase] S-succinyldihydrolipoyllysine (R02570, EC 2.3.1.61). Catalysed by 2-oxoglutarate dehydrogenase E2 component (dihydrolipoamide succinyltransferase): Sala_2227.

The pathway described above: Lipoic acid metabolism - Sphingopyxis alaskensis
KEGG pathway sal00785
Class: Metabolism > Metabolism of cofactors and vitamins

[Modules complete in this genome]
Glycine cleavage system (M00621)
Pyruvate oxidation, pyruvate => acetyl-CoA (M00307)
Lipoic acid biosynthesis, plants and bacteria, octanoyl-ACP => dihydrolipoyl-E2/H (M00881)
